Chorismate biosynthesis in Tessaracoccus antarcticus

Class: Metabolic intermediate biosynthesis. Proteins placed by automatic annotation (unreviewed entries).

Sub-pathway: chorismate from D-erythrose 4-phosphate and phosphoenolpyruvate
Step 1 of 7: 3-deoxy-7-phosphoheptulonate synthase (EC 2.5.1.54). Genes: EAX62_07785 (A0A3M0G6B5)
  D-erythrose 4-phosphate + phosphoenolpyruvate + H2O = 7-phospho-2-dehydro-3-deoxy-D-arabino-heptonate + phosphate [RHEA:14717]
Step 2 of 7: 3-dehydroquinate synthase (EC 4.2.3.4). Genes: aroB (EAX62_11435, A0A3M0GCB3)
  7-phospho-2-dehydro-3-deoxy-D-arabino-heptonate = 3-dehydroquinate + phosphate [RHEA:21968]
Step 3 of 7: 3-dehydroquinate dehydratase (EC 4.2.1.10). Genes: aroQ (EAX62_06945, A0A3M0GCP9)
  3-dehydroquinate = 3-dehydroshikimate + H2O [RHEA:21096]
Step 5 of 7: shikimate kinase (EC 2.7.1.71). Genes: aroK (EAX62_11440, A0A3M0G198)
  shikimate + ATP = 3-phosphoshikimate + ADP + H(+) [RHEA:13121]
Step 6 of 7: 3-phosphoshikimate 1-carboxyvinyltransferase (EC 2.5.1.19). Genes: aroA (EAX62_12155, A0A3M0G255)
  3-phosphoshikimate + phosphoenolpyruvate = 5-O-(1-carboxyvinyl)-3-phosphoshikimate + phosphate [RHEA:21256]
Step 7 of 7: chorismate synthase (EC 4.2.3.5). Genes: aroC (EAX62_11445, A0A3M0G232)
  5-O-(1-carboxyvinyl)-3-phosphoshikimate = chorismate + phosphate [RHEA:21020]
